Organism: Allium sativum
Source: MapMan bin assignment (PLAZA 5.0)

Nitrilase (1):
Asa1G02252

MapMan bin: Clade-specific metabolism > Brassicaceae > glucosinolate degradation
Identifier: 30.1.2
Parent bin: Clade-specific metabolism > Brassicaceae
Child terms with annotated genes: Clade-specific metabolism > Brassicaceae > glucosinolate degradation > nitrilase (1)
